A KEGG organism pathway
Organism: Paramuribaculum intestinale (Prokaryotes > Bacteria > Bacteroidota > Paramuribaculum)
Derived from the reference map by orthology, which does not show that the pathway is active here.
Only part of this genome's gene assignments is listed here.

Interactions and regulation (reference wiring, genes placed by orthology):
Key: -> activation, -| inhibition, => induced expression, =| repressed expression, --- binding, -+- dissociation, ..> indirect effect, -/- lost interaction, ... state change.
NF347_11775 [MMAB] -> Cob(II)alamin (binding/association)
Cobamide coenzyme -> mutA/scpA
Cobamide coenzyme --- meaB
meaB --- mutA/scpA

Genes:
metH (NF347_13575): methionine synthase [K00548; EC 2.1.1.13]
NF347_11775: cob(I)yrinic acid a,c-diamide adenosyltransferase [K00798; EC 2.5.1.17]
mutA (NF347_03590): methylmalonyl-CoA mutase small subunit [K01847; EC 5.4.99.2]
scpA (NF347_03595): methylmalonyl-CoA mutase [K01847; EC 5.4.99.2]
meaB (NF347_08455): GTPase [K07588; EC 3.6.5.-]

The pathway described above: Cobalamin transport and metabolism - Paramuribaculum intestinale
KEGG pathway pii04980
Class: Organismal Systems > Digestive system
